Lipoic acid metabolism in Monosiga brevicollis MX1
Subsystem of Path2Models BMID000000140887, a genome-scale metabolic model of Monosiga brevicollis MX1. It holds 2 reactions and 1 gene.
The model assigns no subsystems; reactions are grouped by the KEGG pathway of their KEGG reaction, so a group may be only a fragment of its pathway. Arrows are two-way because the pipeline did not curate directions.

reaction | equation | compartment | EC | gene rule | PMID
octanoyl-[acp]:sulfur sulfurtransferase | 2 5'-deoxyadenosine + 2 L-methionine zwitterion + Lipoyl-[acp] <=> 2 S-adenosyl-L-methionine + 2 a sulfur acceptor + octanoyl-[acyl-carrier protein] | intracellular | 2.8.1.8 | MONBRDRAFT_34270 | -
protein N6-(octanoyl)lysine:sulfur sulfurtransferase | 2 5'-deoxyadenosine + 2 L-methionine zwitterion + a [lipoyl-carrier protein] N6-lipoyl-L-lysine <=> 2 S-adenosyl-L-methionine + Protein N6-(octanoyl)lysine + 2 a sulfur acceptor | intracellular | 2.8.1.8 | MONBRDRAFT_34270 | -